A KEGG organism pathway
Organism: Enterococcus faecium Aus0085 (Prokaryotes > Bacteria > Bacilli > Enterococcus)
The steps and any description are KEGG's general ones. This genome's genes are matched to them by orthology.

Interactions and regulation (reference wiring, genes placed by orthology)
ptsI activates ptsH by phosphorylation.
ptsH activates EFAU085_01059 [crr]/EFAU085_01863 [crr], EFAU085_01057 [nagE]/EFAU085_02762 [nagE], EFAU085_00582 [scrA]/EFAU085_01864 [scrA], EFAU085_00306 [bglF] group (EFAU085_00306 [bglF], EFAU085_00378 [bglF], EFAU085_00511 [bglF], EFAU085_00549 [bglF], EFAU085_02024 [bglF]), the complex of EFAU085_00138 [treB] + EFAU085_01059 [crr]/EFAU085_01863 [crr], the complex of lacE/EFAU085_00034 [lacE] + lacF/EFAU085_00033 [lacF], the complex of EFAU085_00260 [celB] group (EFAU085_00260 [celB], EFAU085_00264 [celB], EFAU085_00857 [celB], EFAU085_01060 [celB], EFAU085_01086 [celB], EFAU085_02425 [celB], EFAU085_02653 [celB], EFAU085_02768 [celB], EFAU085_p1009 [celB]) + EFAU085_00262 [celA] group (EFAU085_00262 [celA], EFAU085_00855 [celA], EFAU085_02068 [celA], EFAU085_02657 [celA], EFAU085_02851 [celA]) + EFAU085_00263 [celC]/EFAU085_00856 [celC]/EFAU085_02655 [celC], mtlF group (mtlF, EFAU085_02385 [cmtB], EFAU085_02382 [mtlA], EFAU085_02387 [mtlA]), the complex of EFAU085_00815 [manZ]/EFAU085_01858 [manZ] + EFAU085_00814 [manY]/EFAU085_01860 [manY] + EFAU085_00625 [manXa] group (EFAU085_00625 [manXa], EFAU085_01531 [manXa], EFAU085_01856 [manXa], EFAU085_00812 [manX], EFAU085_00813 [manX], EFAU085_01534 [manX]), the complex of EFAU085_01555 [srlE] + EFAU085_01553 [srlB]/EFAU085_02397 [srlB] + EFAU085_01556 [srlA], the complex of EFAU085_01079 [gatB] + EFAU085_01080 [gatC], the complex of EFAU085_00292 [ulaA]/EFAU085_01067 [ulaA]/EFAU085_01407 [ulaA] + EFAU085_01066 [ulaC] + EFAU085_00291 [ulaB]/EFAU085_01068 [ulaB]/EFAU085_01408 [ulaB], the complex of EFAU085_01535 [dgaD] + EFAU085_01536 [dgaC] and the complex of EFAU085_00628 [gfrD]/EFAU085_02316 [gfrD] + EFAU085_00627 [gfrC]/EFAU085_02317 [gfrC] + EFAU085_00626 [gfrB]/EFAU085_02318 [gfrB] + EFAU085_02319 [gfrA] by phosphorylation.
EFAU085_01059 [crr]/EFAU085_01863 [crr] is linked to D-Glucose 6-phosphate (relation type not given).
The complex of EFAU085_00815 [manZ]/EFAU085_01858 [manZ] + EFAU085_00814 [manY]/EFAU085_01860 [manY] + EFAU085_00625 [manXa] group is linked to D-Mannose 6-phosphate (relation type not given).
EFAU085_01057 [nagE]/EFAU085_02762 [nagE] is linked to N-Acetyl-D-glucosamine 6-phosphate (relation type not given).
EFAU085_01059 [crr]/EFAU085_01863 [crr] is linked to Maltose 6'-phosphate/D-Glucose 6-phosphate (relation type not given).
The complex of EFAU085_00628 [gfrD]/EFAU085_02316 [gfrD] + EFAU085_00627 [gfrC]/EFAU085_02317 [gfrC] + EFAU085_00626 [gfrB]/EFAU085_02318 [gfrB] + EFAU085_02319 [gfrA] is linked to Fructoselysine 6-phosphate/Glucoselysine-6-phosphate (relation type not given).
EFAU085_00306 [bglF] group is linked to Arbutin 6-phosphate/Salicin 6-phosphate (relation type not given).
EFAU085_00582 [scrA]/EFAU085_01864 [scrA] is linked to Sucrose 6-phosphate (relation type not given).
EFAU085_01059 [crr]/EFAU085_01863 [crr] is linked to Arbutin 6-phosphate/Salicin 6-phosphate/6-Phospho-beta-D-glucosyl-(1,4)-D-glucose (relation type not given).
EFAU085_01059 [crr]/EFAU085_01863 [crr] is linked to N-Acetylmuramic acid 6-phosphate (relation type not given).
The complex of EFAU085_00138 [treB] + EFAU085_01059 [crr]/EFAU085_01863 [crr] is linked to alpha,alpha'-Trehalose 6-phosphate (relation type not given).
The complex of EFAU085_01535 [dgaD] + EFAU085_01536 [dgaC] is linked to D-Glucosaminate-6-phosphate (relation type not given).
The complex of EFAU085_01079 [gatB] + EFAU085_01080 [gatC] is linked to Galactitol 1-phosphate (relation type not given).
The complex of EFAU085_01555 [srlE] + EFAU085_01553 [srlB]/EFAU085_02397 [srlB] + EFAU085_01556 [srlA] is linked to Sorbitol 6-phosphate (relation type not given).
mtlF group is linked to D-Mannitol 1-phosphate (relation type not given).
The complex of lacE/EFAU085_00034 [lacE] + lacF/EFAU085_00033 [lacF] is linked to Lactose 6'-phosphate (relation type not given).
The complex of EFAU085_00292 [ulaA]/EFAU085_01067 [ulaA]/EFAU085_01407 [ulaA] + EFAU085_01066 [ulaC] + EFAU085_00291 [ulaB]/EFAU085_01068 [ulaB]/EFAU085_01408 [ulaB] is linked to L-Ascorbate 6-phosphate (relation type not given).
The complex of EFAU085_00260 [celB] group + EFAU085_00262 [celA] group + EFAU085_00263 [celC]/EFAU085_00856 [celC]/EFAU085_02655 [celC] is linked to N,N'-Diacetylchitobiose 6'-phosphate/6-Phospho-beta-D-glucosyl-(1,4)-D-glucose (relation type not given).
ptsH activates EFAU085_00648 [fruA] group (EFAU085_00648 [fruA], EFAU085_01680 [fruA], EFAU085_02779 [fruA], EFAU085_02780 [fruAb], EFAU085_00647 [fruB], EFAU085_02781 [fruB]) by phosphorylation.
D-Glucose is linked to EFAU085_01059 [crr]/EFAU085_01863 [crr] (relation type not given).
D-Mannose is linked to the complex of EFAU085_00815 [manZ]/EFAU085_01858 [manZ] + EFAU085_00814 [manY]/EFAU085_01860 [manY] + EFAU085_00625 [manXa] group (relation type not given).
EFAU085_01681 [fruK] is linked to beta-D-Fructose 1,6-bisphosphate (relation type not given).
N-Acetyl-D-glucosamine is linked to EFAU085_01057 [nagE]/EFAU085_02762 [nagE] (relation type not given).
Maltose/D-Glucose is linked to EFAU085_01059 [crr]/EFAU085_01863 [crr] (relation type not given).
Fructoselysine/Glucoselysine is linked to the complex of EFAU085_00628 [gfrD]/EFAU085_02316 [gfrD] + EFAU085_00627 [gfrC]/EFAU085_02317 [gfrC] + EFAU085_00626 [gfrB]/EFAU085_02318 [gfrB] + EFAU085_02319 [gfrA] (relation type not given).
Sucrose is linked to EFAU085_00582 [scrA]/EFAU085_01864 [scrA] (relation type not given).
Arbutin/Salicin is linked to EFAU085_00306 [bglF] group (relation type not given).
Arbutin/Salicin/Cellobiose is linked to EFAU085_01059 [crr]/EFAU085_01863 [crr] (relation type not given).
alpha,alpha-Trehalose is linked to the complex of EFAU085_00138 [treB] + EFAU085_01059 [crr]/EFAU085_01863 [crr] (relation type not given).
N-Acetylmuramate is linked to EFAU085_01059 [crr]/EFAU085_01863 [crr] (relation type not given).
D-Sorbitol is linked to the complex of EFAU085_01555 [srlE] + EFAU085_01553 [srlB]/EFAU085_02397 [srlB] + EFAU085_01556 [srlA] (relation type not given).
Galactitol is linked to the complex of EFAU085_01079 [gatB] + EFAU085_01080 [gatC] (relation type not given).
2-Amino-2-deoxy-D-gluconate is linked to the complex of EFAU085_01535 [dgaD] + EFAU085_01536 [dgaC] (relation type not given).
Lactose is linked to the complex of lacE/EFAU085_00034 [lacE] + lacF/EFAU085_00033 [lacF] (relation type not given).
Mannitol is linked to mtlF group (relation type not given).
Ascorbate is linked to the complex of EFAU085_00292 [ulaA]/EFAU085_01067 [ulaA]/EFAU085_01407 [ulaA] + EFAU085_01066 [ulaC] + EFAU085_00291 [ulaB]/EFAU085_01068 [ulaB]/EFAU085_01408 [ulaB] (relation type not given).
Cellobiose/Chitobiose is linked to the complex of EFAU085_00260 [celB] group + EFAU085_00262 [celA] group + EFAU085_00263 [celC]/EFAU085_00856 [celC]/EFAU085_02655 [celC] (relation type not given).

Genes
ptsI (EFAU085_01006): Phosphoenolpyruvate-protein phosphotransferase [K08483; EC 2.7.3.9]
ptsH (EFAU085_01005): Phosphocarrier protein HPr [K02784]
EFAU085_01059: PTS system, IICBA component [K02777; EC 2.7.1.-]
EFAU085_01863: PTS system, beta-glucoside-specific IIA component [K02777; EC 2.7.1.-]
EFAU085_01057: PTS system, N-acetylglucosamine-specific IIABC component [K02804; EC 2.7.1.193]
EFAU085_02762: PTS system, N-acetylglucosamine-specific IICBA component [K02804; EC 2.7.1.193]
EFAU085_00348: PTS system, glucose-specific IIABC component [K20108; EC 2.7.1.208]
EFAU085_00582: PTS system, sugar-specific IIBC component [K02810; EC 2.7.1.211]
EFAU085_01864: PTS system, beta-glucoside-specific IIBC component [K02810; EC 2.7.1.211]
EFAU085_00306: PTS system, beta-glucoside-specific IIABC component [K02757; EC 2.7.1.-]
EFAU085_00378: PTS system, beta-glucoside specific IIABC component [K02757; EC 2.7.1.-]
EFAU085_00511: PTS system, beta-glucoside-specific IIABC component [K02757; EC 2.7.1.-]
EFAU085_00549: PTS system, beta-glucoside-specific IIABC component [K02757; EC 2.7.1.-]
EFAU085_02024: PTS system, beta-glucoside-specific IIABC component [K02757; EC 2.7.1.-]
EFAU085_00138: PTS system, trehalose/maltose-specific, IIBCA component [K02819; EC 2.7.1.201]
mtlF (EFAU085_02381): PTS system, mannitol-specific IIA component [K02798; EC 2.7.1.197]
EFAU085_02385: PTS system, mannitol-specific IIA component [K02798; EC 2.7.1.197]
EFAU085_02382: PTS system, mannitol-specific IICBA component [K02800; EC 2.7.1.197]
EFAU085_02387: PTS system, mannitol-specific IICB component [K02800; EC 2.7.1.197]
EFAU085_00033: PTS system, lactose/cellobiose-specific IIA component [K02786; EC 2.7.1.207]
lacF (EFAU085_p1099): PTS system, lactose/cellobiose-specific IIA component [K02786; EC 2.7.1.207]
EFAU085_00034: PTS system, lactose/cellobiose-specific IICB component [K02788; EC 2.7.1.207]
lacE (EFAU085_p1098): PTS system lactose-specific EIICB component [K02788; EC 2.7.1.207]
EFAU085_00263: PTS system, lactose/cellobiose-specific IIA component [K02759; EC 2.7.1.196, 2.7.1.205]
EFAU085_00856: PTS system, lactose/cellobiose-specific IIA component [K02759; EC 2.7.1.196, 2.7.1.205]
EFAU085_02655: PTS system, cellobiose-specific IIA componenent [K02759; EC 2.7.1.196, 2.7.1.205]
EFAU085_00262: PTS system, lactose/cellobiose-specific IIB component [K02760; EC 2.7.1.196, 2.7.1.205]
EFAU085_00855: PTS system, lactose/cellobiose-specific IIB component [K02760; EC 2.7.1.196, 2.7.1.205]
EFAU085_02068: PTS system, cellobiose-specific IIB component [K02760; EC 2.7.1.196, 2.7.1.205]
EFAU085_02657: PTS system, cellobiose-specific IIB component [K02760; EC 2.7.1.196, 2.7.1.205]
EFAU085_02851: PTS system, lactose/cellobiose-specific IIB component [K02760; EC 2.7.1.196, 2.7.1.205]
EFAU085_00260: PTS system, lactose/cellobiose-specific IIC component [K02761]
EFAU085_00264: PTS system, lactose/cellobiose-specific IIC component [K02761]
EFAU085_00857: PTS system, lactose/cellobiose-specific IIC component [K02761]
EFAU085_01060: PTS system, IIC component [K02761]
EFAU085_01086: PTS system, lactose/cellobiose-specific IIC component [K02761]
EFAU085_02425: PTS system, lactose/cellobiose IIC component [K02761]
EFAU085_02653: PTS system, cellobiose-specific IIC component [K02761]
EFAU085_02768: PTS system, lactose/cellobiose-specific IIC component [K02761]
EFAU085_p1009: PTS system, lactose/cellobiose-specific IIC component [K02761]
EFAU085_00625: PTS system, mannose/fructose/sorbose-specific IIA component [K02793; EC 2.7.1.191]
EFAU085_01531: PTS system, mannose/fructose/sorbose-specific IIA component [K02793; EC 2.7.1.191]
EFAU085_01856: PTS system, mannose-specific IIA component [K02793; EC 2.7.1.191]
EFAU085_00812: PTS system, mannose/fructose/sorbose-specific IIB component [K02794; EC 2.7.1.191]
EFAU085_00813: PTS system, mannose/fructose/sorbose-specific IIAB component [K02794; EC 2.7.1.191]
EFAU085_01534: PTS system, mannose/fructose/sorbose-specific IIB component [K02794; EC 2.7.1.191]
EFAU085_00814: PTS system, mannose/fructose/sorbose-specific IIC component [K02795]
EFAU085_01860: PTS system, mannose-specific IIC component [K02795]
EFAU085_00815: PTS system, mannose/fructose/sorbose-specific IID component [K02796]
EFAU085_01858: PTS system, mannose-specific IID component [K02796]
EFAU085_02319: PTS system, mannose/fructose/sorbose-specific IIA component [K19506; EC 2.7.1.-]
EFAU085_00626: PTS system, mannose/fructose/sorbose-specific IIB component [K19507; EC 2.7.1.-]
EFAU085_02318: PTS system, mannose/fructose/sorbose-specific IIB component [K19507; EC 2.7.1.-]
EFAU085_00627: PTS system, mannose/fructose/sorbose-specific IIC component [K19508]
EFAU085_02317: PTS system, mannose/fructose/sorbose-specific IIC component [K19508]
EFAU085_00628: PTS system, mannose/fructose/sorbose-specific IID component [K19509]
EFAU085_02316: PTS system, mannose/fructose/sorbose-specific IID component [K19509]
EFAU085_01536: PTS system, mannose/fructose/sorbose-specific IIC component [K17466]
EFAU085_01535: PTS system, mannose/fructose/sorbose-specific IID component [K17467]
EFAU085_01553: PTS system, glucitol/sorbitol-specific IIA component [K02781; EC 2.7.1.198]
EFAU085_02397: PTS system, glucitol/sorbitol-specific IIA component [K02781; EC 2.7.1.198]
EFAU085_01555: PTS system, glucitol/sorbitol-specific, IIBC component [K02782; EC 2.7.1.198]
EFAU085_01556: PTS system, glucitol/sorbitol-specific IIC component [K02783]
EFAU085_01079: PTS system, galactitol-specific IIB component [K02774; EC 2.7.1.200]
EFAU085_01080: PTS system, galactitol-specific IIC component [K02775]
EFAU085_01066: PTS system, ascorbate-specific IIA component [K02821; EC 2.7.1.194]
EFAU085_00291: PTS system, ascorbate-specific IIB component [K02822; EC 2.7.1.194]
EFAU085_01068: PTS system, ascorbate-specific IIB component [K02822; EC 2.7.1.194]
EFAU085_01408: PTS system, ascorbate-specific IIB component [K02822; EC 2.7.1.194]
EFAU085_00292: PTS system, ascorbate-specific IIC component [K03475]
EFAU085_01067: PTS system, ascorbate-specific IIC component [K03475]
EFAU085_01407: PTS system, ascorbate-specific IIC component [K03475]
EFAU085_00648: PTS system, fructose-specific IIBC component [K02770; EC 2.7.1.202]
EFAU085_01680: PTS system, fructose-specific IIABC component [K02770; EC 2.7.1.202]
EFAU085_02779: PTS system, fructose-specific IIBC component [K02770; EC 2.7.1.202]
EFAU085_02780: PTS system, fructose-specific IIBC component [K02769; EC 2.7.1.202]
EFAU085_00647: PTS system, fructose-specific IIA component [K02768; EC 2.7.1.202]
EFAU085_02781: PTS system, fructose-specific IIA component [K02768; EC 2.7.1.202]
EFAU085_01681: hexose kinase, 1-phosphofructokinase family protein [K00882; EC 2.7.1.56]

Name of this pathway: Phosphotransferase system (PTS) - Enterococcus faecium Aus0085
KEGG pathway efau02060
Class: Environmental Information Processing > Membrane transport
